# Lipid metabolism > lipid degradation > fatty acid degradation > alternative beta-oxidation > monofunctional enoyl-CoA hydratase

Organism: Vanilla planifolia
Source: MapMan bin assignment (PLAZA 5.0)

Genes assigned to this bin (1):
- HPP92_014386

Identifier: 5.7.3.3.1
Parent bin: Lipid metabolism > lipid degradation > fatty acid degradation > alternative beta-oxidation
